# 676710984 targets

Organism: Sisymbrium irio
Source: PlantRegMap
Method: promoter motif matches that lie in conserved elements or pass the FunTFBS conservation filter

Targets with a functional binding site (FunTFBS) (84):
676729064, 676750134, 676768688, 676751922, 676739630, 676751556, 676729412, 676713080, 676708544, 676727140, 676742376, 676717506, 676748452, 676779338, 676776112, 676716258, 676722988, 676765586, 676750728, 676761512, 676770570, 676781408, 676714894, 676752130, 676740496,
676738810, 676714998, 676710802, 676786626, 676786768, 676748776, 676748608, 676752132, 676763128, 676713540, 676781352, 676750066, 676788258, 676741258, 676785494, 676743450, 676747026, 676740938, 676743078, 676746144, 676789652, 676734428, 676737116, 676740498, 676718318,
676745890, 676753082, 676731814, 676770552, 676736370, 676759034, 676751766, 676732562, 676727420, 676759830, 676768728, 676754088, 676750318, 676733438, 676719658, 676752176, 676746064, 676724322, 676717948, 676726030, 676783038, 676749294, 676737072, 676740648, 676714636,
676780716, 676789832, 676765590, 676785216, 676741690, 676779962, 676713542, 676714818, 676759598

Targets with a motif in a conserved element (142):
676744670, 676773504, 676735108, 676713908, 676766266, 676749702, 676726336, 676780594, 676710910, 676760682, 676770326, 676739570, 676744112, 676753622, 676739616, 676779360, 676743768, 676762706, 676727640, 676757578, 676721748, 676727970, 676729162, 676710996, 676789590,
676780840, 676788150, 676773812, 676711388, 676741348, 676723420, 676780684, 676718606, 676723104, 676714178, 676781414, 676718878, 676745934, 676740052, 676765790, 676751254, 676751636, 676752226, 676771754, 676762708, 676743160, 676741628, 676789660, 676716612, 676719404,
676726134, 676728844, 676762524, 676784728, 676793002, 676759434, 676723610, 676729154, 676712266, 676739652, 676755676, 676773810, 676712358, 676749818, 676785920, 676752948, 676729526, 676792522, 676784550, 676743964, 676713150, 676744860, 676710026, 676709280, 676717444,
676748074, 676758238, 676791494, 676714320, 676764394, 676716376, 676749400, 676712562, 676794938, 676757318, 676759960, 676719586, 676749866, 676748076, 676772198, 676734536, 676793448, 676762480, 676777552, 676791472, 676782012, 676749924, 676729254, 676712670, 676733148,
676729600, 676717998, 676728384, 676758714, 676749648, 676746706, 676788158, 676752396, 676734084, 676715236, 676723106, 676782158, 676747500, 676745882, 676789000, 676739710, 676759336, 676748832, 676755382, 676708776, 676779466, 676791614, 676789932, 676785918, 676761304,
676786846, 676717794, 676748956, 676761302, 676771074, 676722170, 676773732, 676726210, 676727580, 676715160, 676786214, 676723624, 676719512, 676727914, 676746754, 676750596, 676714694
